D-ribose degradation in Acetobacterium bakii

Class: Carbohydrate metabolism. Proteins placed by automatic annotation (unreviewed entries).

Member: deoxyribokinase (EC 2.7.1.229). Genes: deoK (AKG39_13030, A0A0L6TY97)
  2-deoxy-D-ribose + ATP = 2-deoxy-D-ribose 5-phosphate + ADP + H(+) [RHEA:30871]
